Pathway: One carbon pool by folate - Olleya sp. Bg11-27
KEGG pathway oll00670
Organism: Olleya sp. Bg11-27 (Prokaryotes > Bacteria > Bacteroidota > Olleya)
Projected from a reference pathway through KEGG orthologs, so not all of it need apply to this organism.
Class: Metabolism > Metabolism of cofactors and vitamins

## Methionine degradation (module M00035, complete in this genome)
1. L-Methionine => S-Adenosyl-L-methionine. Orthophosphate + Diphosphate + S-Adenosyl-L-methionine <=> ATP + L-Methionine + H2O (R00177, EC 2.5.1.6). Catalysed by S-adenosylmethionine synthetase: CW732_06160.
2. S-Adenosyl-L-methionine => S-Adenosyl-L-homocysteine. S-Adenosyl-L-methionine + DNA cytosine <=> S-Adenosyl-L-homocysteine + 5-Methylcytosine in DNA (R04858, EC 2.1.1.37). Catalysed by DNA (cytosine-5)-methyltransferase 1: CW732_00940.
3. S-Adenosyl-L-homocysteine => L-Homocysteine. S-Adenosyl-L-homocysteine + H2O <=> Adenosine + L-Homocysteine (R00192, EC 3.13.2.1). Catalysed by adenosylhomocysteinase: CW732_04805.
4. L-Serine + L-Homocysteine => L-Cystathionine. L-Serine + L-Homocysteine <=> L-Cystathionine + H2O (R01290, EC 4.2.1.22). Catalysed by cystathionine beta-synthase: CW732_13885, CW732_18185.

## C1-unit interconversion, prokaryotes (module M00140, partly present)
1. Tetrahydrofolate <=> 5,10-Methylenetetrahydrofolate. 5,10-Methylenetetrahydrofolate + Glycine + H2O <=> Tetrahydrofolate + L-Serine (R00945, EC 2.1.2.1). Catalysed by glycine hydroxymethyltransferase: glyA (CW732_10660).
2. 5,10-Methylenetetrahydrofolate <=> 5,10-Methenyltetrahydrofolate. 5,10-Methylenetetrahydrofolate + NADP+ <=> 5,10-Methenyltetrahydrofolate + NADPH (R01220, EC 1.5.1.5). Catalysed by methylenetetrahydrofolate dehydrogenase (NADP+) / methenyltetrahydrofolate cyclohydrolase: CW732_17805.
3. 5,10-Methenyltetrahydrofolate <=> 10-Formyltetrahydrofolate. 5,10-Methenyltetrahydrofolate + H2O <=> 10-Formyltetrahydrofolate + H+ (R01655, EC 3.5.4.9). Catalysed by methylenetetrahydrofolate dehydrogenase (NADP+) / methenyltetrahydrofolate cyclohydrolase: CW732_17805.
4. 10-Formyltetrahydrofolate <=> Tetrahydrofolate. Reaction R00943. No gene is listed for this step.

## Further reactions
  L-Cystathionine => L-Cysteine. L-Cystathionine + H2O <=> L-Cysteine + Ammonia + 2-Oxobutanoate (R01001, EC 4.4.1.1). Catalysed by cystathionine gamma-lyase: CW732_01890.
  5-Methyltetrahydrofolate <=> Tetrahydrofolate. 5-Methyltetrahydrofolate + L-Homocysteine <=> Tetrahydrofolate + L-Methionine (R00946, EC 2.1.1.13). Catalysed by 5-methyltetrahydrofolate--homocysteine methyltransferase: CW732_06195, metH (CW732_06205).
  Tetrahydrofolate <=> 5,10-Methylenetetrahydrofolate. [Protein]-S8-aminomethyldihydrolipoyllysine + Tetrahydrofolate <=> Dihydrolipoylprotein + 5,10-Methylenetetrahydrofolate + Ammonia (R04125, EC 2.1.2.10). Catalysed by glycine cleavage system T protein (aminomethyltransferase): gcvT (CW732_13780).
  5,10-Methylenetetrahydrofolate <=> Dihydrofolate. dUMP + 5,10-Methylenetetrahydrofolate <=> Dihydrofolate + dTMP (R02101, EC 2.1.1.45). Catalysed by thymidylate synthase: CW732_06510.
  Dihydrofolate <=> Tetrahydrofolate. Tetrahydrofolate + NAD+ <=> Dihydrofolate + NADH + H+ (R00936, EC 1.5.1.3). Catalysed by dihydrofolate reductase: CW732_06495.
  Dihydrofolate <=> Tetrahydrofolate. Tetrahydrofolate + NADP+ <=> Dihydrofolate + NADPH + H+ (R00939, EC 1.5.1.3). Catalysed by dihydrofolate reductase: CW732_06495.
  5,10-Methylenetetrahydrofolate => 5-Methyltetrahydrofolate. 5-Methyltetrahydrofolate + NAD+ <=> 5,10-Methylenetetrahydrofolate + NADH + H+ (R07168, EC 1.5.1.54). Catalysed by methylenetetrahydrofolate reductase (NADH): metF (CW732_06210).
  5,10-Methenyltetrahydrofolate => Folinic acid. Folinic acid <=> 5,10-Methenyltetrahydrofolate + H2O (R02300, EC 2.1.2.10). Catalysed by glycine cleavage system T protein (aminomethyltransferase): gcvT.
  Folinic acid => 5,10-Methenyltetrahydrofolate. ATP + Folinic acid + H+ <=> ADP + Orthophosphate + 5,10-Methenyltetrahydrofolate (R02301, EC 6.3.3.2). Catalysed by 5-formyltetrahydrofolate cyclo-ligase: CW732_01720.
  5,10-Methenyltetrahydrofolate => Tetrahydrofolate. 5'-Phosphoribosylglycinamide + 5,10-Methenyltetrahydrofolate + H2O <=> 5'-Phosphoribosyl-N-formylglycinamide + Tetrahydrofolate (R04326, EC 2.1.2.2). Catalysed by phosphoribosylglycinamide formyltransferase 1: CW732_02275.
  10-Formyltetrahydrofolate => Tetrahydrofolate. 10-Formyltetrahydrofolate + H2O <=> Formate + Tetrahydrofolate (R00944, EC 3.5.1.10). Catalysed by formyltetrahydrofolate deformylase: purU (CW732_17430).
  10-Formyltetrahydrofolate <=> Tetrahydrofolate. 10-Formyltetrahydrofolate + 5'-Phosphoribosylglycinamide <=> Tetrahydrofolate + 5'-Phosphoribosyl-N-formylglycinamide (R04325, EC 2.1.2.2). Catalysed by phosphoribosylglycinamide formyltransferase 1: CW732_02275.
  10-Formyltetrahydrofolate <=> Tetrahydrofolate. 10-Formyltetrahydrofolate + 1-(5'-Phosphoribosyl)-5-amino-4-imidazolecarboxamide <=> Tetrahydrofolate + 1-(5'-Phosphoribosyl)-5-formamido-4-imidazolecarboxamide (R04560, EC 2.1.2.3). Catalysed by phosphoribosylaminoimidazolecarboxamide formyltransferase / IMP cyclohydrolase: CW732_06610.
  Folate => Tetrahydrofolate. Tetrahydrofolate + 2 NAD+ <=> Folate + 2 NADH + 2 H+ (R00937, EC 1.5.1.3). Catalysed by dihydrofolate reductase: CW732_06495.
  Folate => Tetrahydrofolate. Tetrahydrofolate + 2 NADP+ <=> Folate + 2 NADPH + 2 H+ (R00940, EC 1.5.1.3). Catalysed by dihydrofolate reductase: CW732_06495.
  Folate <=> Dihydrofolate. Dihydrofolate + NAD+ <=> Folate + NADH + H+ (R02235, EC 1.5.1.3). Catalysed by dihydrofolate reductase: CW732_06495.
  Folate <=> Dihydrofolate. Dihydrofolate + NADP+ <=> Folate + NADPH + H+ (R02236, EC 1.5.1.3). Catalysed by dihydrofolate reductase: CW732_06495.

## Other genes on the map
  gcvP (CW732_07290): glycine dehydrogenase (aminomethyl-transferring) [K00281; EC 1.4.4.2]
  lpdA (CW732_11245): dihydrolipoyl dehydrogenase [K00382; EC 1.8.1.4]
  lpdA (CW732_14265): dihydrolipoyl dehydrogenase [K00382; EC 1.8.1.4]
  gcvH (CW732_00760): glycine cleavage system protein H [K02437]

## Modules complete in this genome
  Methionine degradation (M00035)
  Cysteine biosynthesis, homocysteine + serine => cysteine (M00338)
  Glycine cleavage system (M00621)
